Organism: Vibrio caribbeanicus ATCC BAA-2122. Proteins placed by automatic annotation (unreviewed entries).

Sub-pathway: IMP from hypoxanthine
Step 1 of 1: hypoxanthine phosphoribosyltransferase (EC 2.4.2.8). Genes: VIBC2010_01758 (E3BM33)
  IMP + diphosphate = hypoxanthine + 5-phospho-alpha-D-ribose 1-diphosphate [RHEA:17973]
  GMP + diphosphate = guanine + 5-phospho-alpha-D-ribose 1-diphosphate [RHEA:25424]

Sub-pathway: IMP from inosine
Step 1 of 1: inosine kinase (EC 2.7.1.73). Genes: gsk (VIBC2010_08613, E3BEH9), gsk (VIBC2010_05339, E3BKI7)
  guanosine + ATP = GMP + ADP + H(+) [RHEA:27710]
  inosine + ATP = IMP + ADP + H(+) [RHEA:21140]

Pathway: IMP biosynthesis via salvage pathway (purine metabolism) in Vibrio caribbeanicus ATCC BAA-2122.
